Transferases: transferring aldehyde or ketonic groups (EC 2.2) in the metabolic network rhea_THEAC of Thermoplasma acidophilum (strain ATCC 25905 / DSM 1728 / JCM 9062 / NBRC 15155 / AMRC-C165)

- transaldolase: beta-D-fructose 6-phosphate + D-erythrose 4-phosphate <=> D-glyceraldehyde 3-phosphate + D-sedoheptulose 7-phosphate [generic compartment 1]. Genes: Ta0616. EC 2.2.1.2
